DNA damage response > nucleotide excision repair (NER) > multi-functional TFIIh complex > core module > subunit TFB1
Lolium perenne, MapMan bin assignment (PLAZA 5.0)

Identifier: 14.6.3.2.4
Parent bin: DNA damage response > nucleotide excision repair (NER) > multi-functional TFIIh complex > core module

Genes assigned to this bin (3):
- V3.Lp_chr3_0G8156
- V3.Lp_chr3_0G8162
- V3.Lp_chr7_0.1G6656
